A KEGG organism pathway
Organism: Marivirga arenosa (Prokaryotes > Bacteria > Bacteroidota > Marivirga)
The steps and any description are KEGG's general ones. This genome's genes are matched to them by orthology.
Only part of this genome's gene assignments is listed here.

## Interactions and regulation (reference wiring, genes placed by orthology)
- beta-Lactam antibiotics inhibits mrdA.

## Genes
- mrdA (QYS47_12440): penicillin-binding protein 2 [K05515; EC 3.4.16.4]

Name of this pathway: beta-Lactam resistance - Marivirga arenosa
KEGG pathway marp01501
Class: Human Diseases > Drug resistance: antimicrobial

The beta-lactam antibiotics are the most widely used group of antibiotics, which exert their effect by interfering with the structural crosslinking of peptidoglycans in bacterial cell walls. Over the past decades, a rapid increase in the number of beta-lactam-resistant clinical isolates is observed. Bacterial resistance to beta-lactam antibiotics can be achieved by any of the following strategies: producing inactivating enzymes called beta-lactamases, altering the beta-lactam targets of penicillin-binding proteins (PBPs), reducing transport of beta-lactams into the periplasmic space via changes in porins, and using the mechanisms for exclusion of beta-lactams by way of efflux pumps. Resistance may result from intrinsic properties of organisms, through gene mutations, and through plasmid- and transposon-specified genes.
